Ectoine biosynthesis in Rhodosalinus halophilus

Class: Amine and polyamine biosynthesis. Proteins placed by automatic annotation (unreviewed entries).

Sub-pathway: L-ectoine from L-aspartate 4-semialdehyde
Step 1 of 3: diaminobutyrate--2-oxoglutarate transaminase (EC 2.6.1.76). Genes: ectB (DRV85_04410, A0A365UCB7)
  L-2,4-diaminobutanoate + 2-oxoglutarate = L-aspartate 4-semialdehyde + L-glutamate [RHEA:11160]
Step 2 of 3: diaminobutyrate acetyltransferase (EC 2.3.1.178). Genes: ectA (DRV85_04415, A0A365UCR1)
  L-2,4-diaminobutanoate + acetyl-CoA = (2S)-4-acetamido-2-aminobutanoate + CoA + H(+) [RHEA:16901]
Step 3 of 3: ectoine synthase (EC 4.2.1.108). Genes: ectC (DRV85_04405, A0A365UBI6)
  (2S)-4-acetamido-2-aminobutanoate = L-ectoine + H2O [RHEA:17281]
